Organism: Eucalyptus grandis
Source: MapMan bin assignment (PLAZA 5.0)

Genes assigned to this bin (3):
- Eucgr.L02804
- LOC104419880 (nicotinamidase 1)
- LOC104431110 (nicotinamidase 1)

MapMan bin: Coenzyme metabolism > NAD/NADP biosynthesis > Preiss-Handler salvage pathway > nicotinamidase (NIC)
Identifier: 7.9.2.1
Parent bin: Coenzyme metabolism > NAD/NADP biosynthesis > Preiss-Handler salvage pathway
